IMP biosynthesis via de novo pathway in Secundilactobacillus collinoides

Class: Purine metabolism. Proteins placed by automatic annotation (unreviewed entries).

Sub-pathway: IMP from 5-formamido-1-(5-phospho-D-ribosyl)imidazole-4-carboxamide
Step 1 of 1: IMP cyclohydrolase (EC 3.5.4.10); phosphoribosylaminoimidazolecarboxamide formyltransferase (EC 2.1.2.3). Genes: purH (TY91_10670, A0A166GJ20)
  IMP + H2O = 5-formamido-1-(5-phospho-D-ribosyl)imidazole-4-carboxamide [RHEA:18445]
  (6R)-10-formyltetrahydrofolate + 5-amino-1-(5-phospho-beta-D-ribosyl)imidazole-4-carboxamide = 5-formamido-1-(5-phospho-D-ribosyl)imidazole-4-carboxamide + (6S)-5,6,7,8-tetrahydrofolate [RHEA:22192]

Sub-pathway: N(1)-(5-phospho-D-ribosyl)glycinamide from 5-phospho-alpha-D-ribose 1-diphosphate
Step 1 of 2: amidophosphoribosyltransferase (EC 2.4.2.14). Genes: purF (TY91_10685, A0A166GJ49)
  5-phospho-beta-D-ribosylamine + L-glutamate + diphosphate = 5-phospho-alpha-D-ribose 1-diphosphate + L-glutamine + H2O [RHEA:14905]
Step 2 of 2: phosphoribosylamine--glycine ligase (EC 6.3.4.13). Genes: purD (TY91_10665, A0A161XT39)
  5-phospho-beta-D-ribosylamine + glycine + ATP = N(1)-(5-phospho-beta-D-ribosyl)glycinamide + ADP + phosphate + H(+) [RHEA:17453]

Sub-pathway: N(2)-formyl-N(1)-(5-phospho-D-ribosyl)glycinamide from N(1)-(5-phospho-D-ribosyl)glycinamide (10-formyl THF route)
Step 1 of 1: phosphoribosylglycinamide formyltransferase 1 (EC 2.1.2.2). Genes: purN (TY91_10675, A0A166GJK5)
  N(1)-(5-phospho-beta-D-ribosyl)glycinamide + (6R)-10-formyltetrahydrofolate = N(2)-formyl-N(1)-(5-phospho-beta-D-ribosyl)glycinamide + (6S)-5,6,7,8-tetrahydrofolate + H(+) [RHEA:15053]

Sub-pathway: 5-amino-1-(5-phospho-D-ribosyl)imidazole from N(2)-formyl-N(1)-(5-phospho-D-ribosyl)glycinamide
Step 1 of 2: phosphoribosylformylglycinamidine synthase (EC 6.3.5.3). Genes: purS (TY91_10700, A0A166GJ87), purL (TY91_10690, A0A166GJL6)
  N(2)-formyl-N(1)-(5-phospho-beta-D-ribosyl)glycinamide + L-glutamine + ATP + H2O = 2-formamido-N(1)-(5-O-phospho-beta-D-ribosyl)acetamidine + L-glutamate + ADP + phosphate + H(+) [RHEA:17129]
Step 1 of 2: phosphoribosylformylglycinamidine synthase (EC 6.3.5.3); glutaminase (EC 3.5.1.2). Genes: purQ (TY91_10695, A0A166GJ56)
  N(2)-formyl-N(1)-(5-phospho-beta-D-ribosyl)glycinamide + L-glutamine + ATP + H2O = 2-formamido-N(1)-(5-O-phospho-beta-D-ribosyl)acetamidine + L-glutamate + ADP + phosphate + H(+) [RHEA:17129]
  L-glutamine + H2O = L-glutamate + NH4(+) [RHEA:15889]
Step 2 of 2: phosphoribosylformylglycinamidine cyclo-ligase (EC 6.3.3.1). Genes: purM (TY91_10680, A0A166GJ29)
  2-formamido-N(1)-(5-O-phospho-beta-D-ribosyl)acetamidine + ATP = 5-amino-1-(5-phospho-beta-D-ribosyl)imidazole + ADP + phosphate + H(+) [RHEA:23032]

Sub-pathway: 5-amino-1-(5-phospho-D-ribosyl)imidazole-4-carboxylate from 5-amino-1-(5-phospho-D-ribosyl)imidazole (N5-CAIR route)
Step 1 of 2: 5-(carboxyamino)imidazole ribonucleotide synthase (EC 6.3.4.18). Genes: purK (TY91_10710, A0A166GJ99)
  5-amino-1-(5-phospho-beta-D-ribosyl)imidazole + hydrogencarbonate + ATP = 5-carboxyamino-1-(5-phospho-D-ribosyl)imidazole + ADP + phosphate + 2 H(+) [RHEA:19317]
Step 2 of 2: 5-(carboxyamino)imidazole ribonucleotide mutase (EC 5.4.99.18). Genes: purE (TY91_10715, A0A166GJA7)
  5-carboxyamino-1-(5-phospho-D-ribosyl)imidazole + H(+) = 5-amino-1-(5-phospho-D-ribosyl)imidazole-4-carboxylate [RHEA:13193]

Sub-pathway: 5-amino-1-(5-phospho-D-ribosyl)imidazole-4-carboxamide from 5-amino-1-(5-phospho-D-ribosyl)imidazole-4-carboxylate
Step 1 of 2: phosphoribosylaminoimidazolesuccinocarboxamide synthase (EC 6.3.2.6). Genes: purC (TY91_10705, A0A161VH67)
  5-amino-1-(5-phospho-D-ribosyl)imidazole-4-carboxylate + L-aspartate + ATP = (2S)-2-[5-amino-1-(5-phospho-beta-D-ribosyl)imidazole-4-carboxamido]succinate + ADP + phosphate + 2 H(+) [RHEA:22628]
Step 2 of 2: adenylosuccinate lyase (EC 4.3.2.2). Genes: TY91_12255 (A0A166GBJ5)
  N(6)-(1,2-dicarboxyethyl)-AMP = fumarate + AMP [RHEA:16853]
  (2S)-2-[5-amino-1-(5-phospho-beta-D-ribosyl)imidazole-4-carboxamido]succinate = 5-amino-1-(5-phospho-beta-D-ribosyl)imidazole-4-carboxamide + fumarate [RHEA:23920]

Not placed at a step:
Other members. Genes: TY91_02970 (A0A161VKH3), TY91_16625 (A0A166FK90)
